Pathway: Porphyrin metabolism - Comamonas kerstersii
KEGG pathway cke00860
Organism: Comamonas kerstersii (Prokaryotes > Bacteria > Betaproteobacteria > Comamonas)
Derived from the reference map by orthology, which does not show that the pathway is active here.
Class: Metabolism > Metabolism of cofactors and vitamins

Heme biosynthesis, plants and bacteria, glutamate => heme (module M00121, complete in this genome)
(1) L-Glutamate => L-Glutamyl-tRNA(Glu). tRNA(Glu) + L-Glutamate + ATP <=> L-Glutamyl-tRNA(Glu) + Diphosphate + AMP (R05578, EC 6.1.1.17). Catalysed by glutamyl-tRNA synthetase: B5M06_16260.
(2) L-Glutamyl-tRNA(Glu) => (S)-4-Amino-5-oxopentanoate. L-Glutamyl-tRNA(Glu) + NADPH + H+ <=> (S)-4-Amino-5-oxopentanoate + tRNA(Glu) + NADP+ (R04109, EC 1.2.1.70). Catalysed by glutamyl-tRNA reductase: B5M06_08115.
(3) (S)-4-Amino-5-oxopentanoate => 5-Aminolevulinate. 5-Aminolevulinate <=> (S)-4-Amino-5-oxopentanoate (R02272, EC 5.4.3.8). Catalysed by glutamate-1-semialdehyde 2,1-aminomutase: B5M06_02710.
(4) 5-Aminolevulinate => Porphobilinogen. 2 5-Aminolevulinate <=> Porphobilinogen + 2 H2O (R00036, EC 4.2.1.24). Catalysed by porphobilinogen synthase: B5M06_04955.
(5) Porphobilinogen => Hydroxymethylbilane. 4 Porphobilinogen + H2O <=> Hydroxymethylbilane + 4 Ammonia (R00084, EC 2.5.1.61). Catalysed by hydroxymethylbilane synthase: B5M06_10150.
(6) Hydroxymethylbilane => Uroporphyrinogen III. Hydroxymethylbilane <=> Uroporphyrinogen III + H2O (R03165, EC 4.2.1.75). Catalysed by uroporphyrinogen-III synthase: B5M06_10145.
(7) Uroporphyrinogen III => Coproporphyrinogen III. Uroporphyrinogen III <=> Coproporphyrinogen III + 4 CO2 (R03197, EC 4.1.1.37). Catalysed by uroporphyrinogen decarboxylase: B5M06_04545.
(8) Coproporphyrinogen III => Protoporphyrinogen IX. Coproporphyrinogen III + Oxygen <=> Protoporphyrinogen IX + 2 CO2 + 2 H2O (R03220, EC 1.3.3.3). Catalysed by coproporphyrinogen III oxidase: B5M06_14080. Alternatively: Coproporphyrinogen III + 2 S-Adenosyl-L-methionine <=> Protoporphyrinogen IX + 2 CO2 + 2 L-Methionine + 2 5'-Deoxyadenosine (R06895, EC 1.3.98.3). Catalysed by oxygen-independent coproporphyrinogen III oxidase: B5M06_11745.
(9) Protoporphyrinogen IX => Protoporphyrin. Protoporphyrinogen IX + 3 Acceptor <=> Protoporphyrin + 3 Reduced acceptor (R12605, EC 1.3.99.-). Catalysed by protoporphyrinogen IX oxidase: B5M06_04950.
(10) Protoporphyrin => Heme. Protoporphyrin + Fe2+ <=> Heme + 2 H+ (R00310, EC 4.98.1.1). Catalysed by protoporphyrin/coproporphyrin ferrochelatase: B5M06_16670.

Cobalamin biosynthesis, cobyrinate a,c-diamide => cobalamin (module M00122, complete in this genome)
(1) Cob(II)yrinate a,c diamide => Adenosyl cobyrinate a,c diamide. 2 ATP + 2 Cob(II)yrinate a,c diamide + [Reduced NADPH---hemoprotein reductase] <=> 2 Triphosphate + 2 Adenosyl cobyrinate a,c diamide + [Oxidized NADPH---hemoprotein reductase] (R12184, EC 2.5.1.17). Catalysed by cob(I)alamin adenosyltransferase: B5M06_05350, B5M06_15625; cob(I)alamin adenosyltransferase: B5M06_11785.
(2) Adenosyl cobyrinate a,c diamide => Adenosyl cobyrinate hexaamide. Adenosyl cobyrinate a,c diamide + 4 L-Glutamine + 4 ATP + 4 H2O <=> Adenosyl cobyrinate hexaamide + 4 L-Glutamate + 4 Orthophosphate + 4 ADP (R05225, EC 6.3.5.10). Catalysed by adenosylcobyric acid synthase: B5M06_11805.
(3) Adenosyl cobyrinate hexaamide => Adenosyl cobinamide. ATP + Adenosyl cobyrinate hexaamide + (R)-1-Aminopropan-2-ol <=> ADP + Orthophosphate + Adenosyl cobinamide (R07302, EC 6.3.1.10). Catalysed by adenosylcobinamide-phosphate synthase: B5M06_02555, B5M06_11795.
(4) Adenosyl cobinamide => Adenosyl cobinamide phosphate. Adenosyl cobinamide + ATP <=> Adenosyl cobinamide phosphate + ADP (R05221, EC 2.7.1.156). Catalysed by adenosylcobinamide kinase / adenosylcobinamide-phosphate guanylyltransferase: B5M06_11765. Alternatively: Adenosyl cobinamide + GTP <=> Adenosyl cobinamide phosphate + GDP (R06558, EC 2.7.1.156). Catalysed by adenosylcobinamide kinase / adenosylcobinamide-phosphate guanylyltransferase: B5M06_11765.
- Alternative to steps 3-4: Adenosyl cobyrinate hexaamide => Adenosyl cobinamide phosphate. Adenosyl cobyrinate hexaamide + D-1-Aminopropan-2-ol O-phosphate + ATP <=> Adenosyl cobinamide phosphate + ADP + Orthophosphate (R06529, EC 6.3.1.10). Catalysed by adenosylcobinamide-phosphate synthase: B5M06_02555, B5M06_11795.
(5) Adenosyl cobinamide phosphate => Adenosine-GDP-cobinamide. Adenosyl cobinamide phosphate + GTP <=> Adenosine-GDP-cobinamide + Diphosphate (R05222, EC 2.7.7.62). Catalysed by adenosylcobinamide kinase / adenosylcobinamide-phosphate guanylyltransferase: B5M06_11765.
(6) New starting compound: Dimethylbenzimidazole => N1-(5-Phospho-alpha-D-ribosyl)-5,6-dimethylbenzimidazole. Nicotinate D-ribonucleotide + Dimethylbenzimidazole <=> Nicotinate + N1-(5-Phospho-alpha-D-ribosyl)-5,6-dimethylbenzimidazole + H+ (R04148, EC 2.4.2.21). Catalysed by nicotinate-nucleotide--dimethylbenzimidazole phosphoribosyltransferase: B5M06_11815.
(7) N1-(5-Phospho-alpha-D-ribosyl)-5,6-dimethylbenzimidazole => alpha-Ribazole. N1-(5-Phospho-alpha-D-ribosyl)-5,6-dimethylbenzimidazole + H2O <=> alpha-Ribazole + Orthophosphate (R04594, EC 3.1.3.73). Catalysed by alpha-ribazole phosphatase: B5M06_03780.
(8) Adenosine-GDP-cobinamide + alpha-Ribazole => Cobamide coenzyme. Cobamide coenzyme + GMP <=> Adenosine-GDP-cobinamide + alpha-Ribazole (R05223, EC 2.7.8.26). Catalysed by adenosylcobinamide-GDP ribazoletransferase: B5M06_03785.

Further reactions
- Uroporphyrinogen III => Precorrin 2. 2 S-Adenosyl-L-methionine + Uroporphyrinogen III <=> 2 S-Adenosyl-L-homocysteine + Precorrin 2 (R03194, EC 2.1.1.107). Catalysed by uroporphyrin-III C-methyltransferase: B5M06_00090, B5M06_10735; uroporphyrin-III C-methyltransferase: B5M06_10140.
- Sirohydrochlorin => Cobalt-sirohydrochlorin. Sirohydrochlorin + Cobalt ion <=> Cobalt-sirohydrochlorin + 2 H+ (R05807, EC 4.99.1.3). Catalysed by sirohydrochlorin cobaltochelatase: B5M06_14005.
- Hydrogenobyrinate a,c diamide => Cob(II)yrinate a,c diamide. Hydrogenobyrinate a,c diamide + Cobalt ion + ATP + H2O <=> Cob(II)yrinate a,c diamide + Orthophosphate + ADP + H+ (R05227, EC 6.6.1.2). Catalysed by cobaltochelatase CobN: B5M06_13800.
- Coproporphyrin III => Fe-coproporphyrin III. Fe-coproporphyrin III + 2 H+ <=> Coproporphyrin III + Fe2+ (R11329, EC 4.99.1.9). Catalysed by protoporphyrin/coproporphyrin ferrochelatase: B5M06_16670.
- Cob(I)yrinate a,c diamide => Adenosyl cobyrinate a,c diamide. Cob(I)yrinate a,c diamide + ATP <=> Adenosyl cobyrinate a,c diamide + Triphosphate (R05220, EC 2.5.1.17). Catalysed by cob(I)alamin adenosyltransferase: B5M06_05350, B5M06_15625; cob(I)alamin adenosyltransferase: B5M06_11785.
- Uroporphyrinogen I => Coproporphyrinogen I. Uroporphyrinogen I <=> Coproporphyrinogen I + 4 CO2 (R04972, EC 4.1.1.37). Catalysed by uroporphyrinogen decarboxylase: B5M06_04545.
- Fe2+ => Fe3+. Oxygen + 4 Fe2+ + 4 H+ <=> 4 Fe3+ + 2 H2O (R00078, EC 1.16.3.1). Catalysed by bacterioferritin: B5M06_09965, B5M06_11675.
- Heme => Heme O. Heme + H2O + trans,trans-Farnesyl diphosphate <=> Heme O + Diphosphate (R07411, EC 2.5.1.141). Catalysed by heme o synthase: B5M06_07595.
- Heme O => Heme A. Heme O + H2O + 2 Acceptor <=> Heme A + 2 Reduced acceptor (R07412, EC 1.17.99.9). Catalysed by heme a synthase: B5M06_07600.
- Cob(I)alamin => Cobamide coenzyme. ATP + Cob(I)alamin <=> Triphosphate + Cobamide coenzyme (R01492, EC 2.5.1.17). Catalysed by cob(I)alamin adenosyltransferase: B5M06_05350, B5M06_15625; cob(I)alamin adenosyltransferase: B5M06_11785.
- Cobinamide => Adenosyl cobinamide. ATP + Cobinamide <=> Triphosphate + Adenosyl cobinamide (R07268, EC 2.5.1.17). Catalysed by cob(I)alamin adenosyltransferase: B5M06_05350, B5M06_15625; cob(I)alamin adenosyltransferase: B5M06_11785.

Modules complete in this genome
- Heme biosynthesis, plants and bacteria, glutamate => heme (M00121)
- Cobalamin biosynthesis, cobyrinate a,c-diamide => cobalamin (M00122)
